Protein biosynthesis > mRNA quality control > Exon Junction complex (EJC) > core components
Citrus clementina, MapMan bin assignment (PLAZA 5.0)

Identifier: 17.3.1.1
Parent bin: Protein biosynthesis > mRNA quality control > Exon Junction complex (EJC)
Child terms with annotated genes: Protein biosynthesis > mRNA quality control > Exon Junction complex (EJC) > core components > helicase component eIF4A3 (1); Protein biosynthesis > mRNA quality control > Exon Junction complex (EJC) > core components > component Magoh (1); Protein biosynthesis > mRNA quality control > Exon Junction complex (EJC) > core components > component Y14 (1); Protein biosynthesis > mRNA quality control > Exon Junction complex (EJC) > core components > component CASC3 (2)

Protein biosynthesis > mRNA quality control > Exon Junction complex (EJC) > core components > helicase component eIF4A3 (1):
- LOC18044801 (eukaryotic initiation factor 4A-3)

Protein biosynthesis > mRNA quality control > Exon Junction complex (EJC) > core components > component Magoh (1):
LOC18048347

Protein biosynthesis > mRNA quality control > Exon Junction complex (EJC) > core components > component Y14 (1):
- LOC18053075 (RNA-binding protein Y14)

Protein biosynthesis > mRNA quality control > Exon Junction complex (EJC) > core components > component CASC3 (2):
Ciclev10010311m.g, LOC18036866
